Protein biosynthesis > ribosome biogenesis > small ribosomal subunit (SSU) > SSU processome > pre-40S ribosomal subunit nuclear assembly > assembly factor (UTP7)
Petunia axillaris, MapMan bin assignment (PLAZA 5.0)

Identifier: 17.1.3.2.1.10
Parent bin: Protein biosynthesis > ribosome biogenesis > small ribosomal subunit (SSU) > SSU processome > pre-40S ribosomal subunit nuclear assembly

Genes assigned to this bin (2):
- Peaxi162Scf00159g00012
- Peaxi162Scf00450g00616
